L-tyrosine biosynthesis II

Organism: Zea mays Ms71
Source: MaizeGDB_E2P2_Ms71 E2P2 pathway table (computationally predicted pathway/genome database)

Reactions in order:
1. chorismate => prephenate (EC 5.4.99.5; CHORISMATEMUT-RXN)
   enzyme: chorismate mutase, encoded by Zm00035ab157080, Zm00035ab184960, Zm00035ab241900, Zm00035ab384220, Zm00035ab384230
2. prephenate + L-glutamate <=> L-arogenate + 2-oxoglutarate (EC 2.6.1.79; PREPHENATE-TRANSAMINE-RXN)
   no enzyme is linked to this step in the database
3. L-arogenate + NADP+ => L-tyrosine + CO2 + NADPH (EC 1.3.1.78; RXN-5682)
   enzyme: arogenate dehydrogenase (NADP(+)), encoded by Zm00035ab397840

Genes (6): Zm00035ab157080, Zm00035ab184960, Zm00035ab241900, Zm00035ab384220, Zm00035ab384230, Zm00035ab397840

Identifier: PWY-3461
Synonyms: pretyrosine pathway
Pathway class: L-tyrosine Biosynthesis
Linked pathways: chorismate -> chorismate biosynthesis I
Evidence in the reference record: computational

Summary (from the reference record of this pathway):
The three aromatic amino acids, tryptophan, tyrosine, and phenylalanine, derived from the common precursor chorismate, are not only constituents of proteins but also precursors of many secondary metabolites found in plants. There are two possible routes to synthesize tyrosine from the intermediate prephenate: via arogenate by the activity of prephenate aminotransferase or via p-hydroxyphenylpyruvate by the activity of prephenate dehydrogenase. The p-hydroxyphenylpyruvate route has been confirmed in many microorganisms including E.coli and yeast. However, compiling evidence suggests that many plants employ the arogenate route. The alternative p-hydroxyphenylpyruvate route cannot be completely ruled out for plants based on the facts: 1) early studies detected prephenate dehydrogenase activity in mung bean shoots[PMID 4379953], 2) the Arabidopsis arogenate dehydrogenase TyrAAT2 presents a weak prephenate dehydrogenase activity[PMID 12354106], even though the high Km for prephenate and low specific activity of prephenate dehydrogenase reaction indicates the reaction is unlikely physiologically significant. The two alternative routes have been reported co-exist in many other microorganisms. Arogenate is the branch-point and the immediate precursor for the synthesis of both tyrosine and phenylalanine. Arogenate dehydrogenase is the key enzyme channeling arogenate towards tyrosine synthesis. Its activity is strongly feedback inhibited by tyrosine. The Arabidopsis arogenate dehydrogenase is strictly NADP-dependent, whereas the maize enzyme is strictly NAD-dependent[PMID 12354106].
